Organism: Zoysia japonica ssp. nagirizaki
Source: MapMan bin assignment (PLAZA 5.0)

Genes assigned to this bin (9):
Zjn_sc00002.1.g01100.1.sm.mkhc, Zjn_sc00003.1.g00360.1.sm.mkhc, Zjn_sc00009.1.g00450.1.am.mk, Zjn_sc00022.1.g05470.1.sm.mkhc, Zjn_sc00028.1.g02280.1.sm.mkhc, Zjn_sc00044.1.g03930.1.am.mkhc, Zjn_sc00113.1.g00680.1.sm.mk, Zjn_sc00141.1.g01010.1.sm.mk, Zjn_sc00184.1.g00150.1.sm.mk

MapMan bin: Multi-process regulation > Rop-GTPase regulatory system > ROP-activating protein (RopGAP)
Identifier: 27.4.2
Parent bin: Multi-process regulation > Rop-GTPase regulatory system
